# MDP0000316497 targets

Organism: Malus domestica
Source: PlantRegMap
Method: promoter scan with the factor's binding motif, no further support

Genes with the motif in their promoter (805):
MDP0000138795, MDP0000333078, MDP0000553058, MDP0000156854, MDP0000133524, MDP0000611654, MDP0000214465, MDP0000734582, MDP0000156672, MDP0000489708, MDP0000315560, MDP0000351801, MDP0000284139, MDP0000197693, MDP0000155311, MDP0000333906, MDP0000412092, MDP0000222124, MDP0000154918, MDP0000411897, MDP0000511675, MDP0000295793, MDP0000122078, MDP0000151201, MDP0000232306,
MDP0000183627, MDP0000307631, MDP0000187392, MDP0000672129, MDP0000423190, MDP0000266961, MDP0000160664, MDP0000199255, MDP0000144888, MDP0000493233, MDP0000139623, MDP0000291461, MDP0000603181, MDP0000310109, MDP0000304188, MDP0000718763, MDP0000798550, MDP0000934048, MDP0000287423, MDP0000119767, MDP0000894478, MDP0000442168, MDP0000581920, MDP0000751192, MDP0000247815,
MDP0000232046, MDP0000313210, MDP0000906924, MDP0000789845, MDP0000505642, MDP0000224327, MDP0000851580, MDP0000354227, MDP0000359250, MDP0000212363, MDP0000332315, MDP0000244872, MDP0000147596, MDP0000170185, MDP0000248862, MDP0000119422, MDP0000195147, MDP0000308321, MDP0000192471, MDP0000759001, MDP0000271872, MDP0000493838, MDP0000843703, MDP0000359629, MDP0000235432,
MDP0000183329, MDP0000350343, MDP0000140569, MDP0000936179, MDP0000507934, MDP0000155249, MDP0000299415, MDP0000152721, MDP0000412427, MDP0000172471, MDP0000180018, MDP0000526341, MDP0000354123, MDP0000315998, MDP0000147255, MDP0000166235, MDP0000298304, MDP0000400679, MDP0000144960, MDP0000846761, MDP0000341299, MDP0000295824, MDP0000403546, MDP0000403996, MDP0000573228,
MDP0000873268, MDP0000231712, MDP0000722373, MDP0000374900, MDP0000362917, MDP0000248589, MDP0000768248, MDP0000319171, MDP0000312509, MDP0000392624, MDP0000121625, MDP0000812854, MDP0000694615, MDP0000350292, MDP0000615878, MDP0000190531, MDP0000126558, MDP0000600063, MDP0000902222, MDP0000436155, MDP0000227773, MDP0000137075, MDP0000707314, MDP0000004564, MDP0000202889,
MDP0000870648, MDP0000131577, MDP0000128008, MDP0000297823, MDP0000198495, MDP0000865060, MDP0000230007, MDP0000274018, MDP0000580167, MDP0000200600, MDP0000270854, MDP0000282567, MDP0000315507, MDP0000290670, MDP0000287899, MDP0000451365, MDP0000342268, MDP0000325739, MDP0000726014, MDP0000299403, MDP0000368231, MDP0000567268, MDP0000175758, MDP0000281479, MDP0000224789,
MDP0000371904, MDP0000255567, MDP0000700267, MDP0000154096, MDP0000212806, MDP0000158206, MDP0000613203, MDP0000200171, MDP0000240575, MDP0000301141, MDP0000472357, MDP0000123133, MDP0000178892, MDP0000159868, MDP0000190889, MDP0000297791, MDP0000546004, MDP0000872932, MDP0000129644, MDP0000317303, MDP0000237340, MDP0000278095, MDP0000169017, MDP0000162294, MDP0000173284,
MDP0000756354, MDP0000641933, MDP0000155328, MDP0000647791, MDP0000477364, MDP0000235373, MDP0000132095, MDP0000305387, MDP0000352879, MDP0000154696, MDP0000710617, MDP0000333122, MDP0000626908, MDP0000277510, MDP0000197199, MDP0000325607, MDP0000141601, MDP0000258212, MDP0000951278, MDP0000500157, MDP0000293898, MDP0000073670, MDP0000475658, MDP0000166574, MDP0000293044,
MDP0000888529, MDP0000210319, MDP0000135820, MDP0000694700, MDP0000215191, MDP0000314694, MDP0000218396, MDP0000454220, MDP0000757701, MDP0000189372, MDP0000250672, MDP0000219155, MDP0000744896, MDP0000188671, MDP0000133059, MDP0000199029, MDP0000240979, MDP0000547171, MDP0000836166, MDP0000212468, MDP0000951897, MDP0000408229, MDP0000910032, MDP0000267331, MDP0000295442,
MDP0000367345, MDP0000312901, MDP0000133216, MDP0000218464, MDP0000180920, MDP0000456855, MDP0000268505, MDP0000366914, MDP0000318802, MDP0000285338, MDP0000411724, MDP0000176370, MDP0000354023, MDP0000186626, MDP0000276882, MDP0000193947, MDP0000850126, MDP0000673134, MDP0000652004, MDP0000294856, MDP0000212634, MDP0000204662, MDP0000203303, MDP0000775217, MDP0000275770,
MDP0000307571, MDP0000253113, MDP0000254848, MDP0000323702, MDP0000169700, MDP0000328574, MDP0000897001, MDP0000322228, MDP0000671040, MDP0000443290, MDP0000272714, MDP0000199896, MDP0000245000, MDP0000174103, MDP0000488071, MDP0000318603, MDP0000305144, MDP0000371204, MDP0000290801, MDP0000573054, MDP0000213987, MDP0000287088, MDP0000775117, MDP0000301893, MDP0000203478,
MDP0000142490, MDP0000120084, MDP0000307237, MDP0000270330, MDP0000445973, MDP0000742228, MDP0000197731, MDP0000246458, MDP0000311914, MDP0000500938, MDP0000196475, MDP0000127117, MDP0000269033, MDP0000183463, MDP0000136104, MDP0000149490, MDP0000205433, MDP0000912789, MDP0000220893, MDP0000712666, MDP0000322290, MDP0000356856, MDP0000638744, MDP0000625066, MDP0000123200,
MDP0000740655, MDP0000590116, MDP0000131570, MDP0000313752, MDP0000150345, MDP0000227656, MDP0000227287, MDP0000155688, MDP0000312758, MDP0000586630, MDP0000261610, MDP0000273740, MDP0000653507, MDP0000811643, MDP0000892159, MDP0000288393, MDP0000268029, MDP0000237496, MDP0000789571, MDP0000134838, MDP0000282146, MDP0000205026, MDP0000152047, MDP0000497915, MDP0000150720,
MDP0000323950, MDP0000561932, MDP0000199994, MDP0000287755, MDP0000527695, MDP0000191952, MDP0000906162, MDP0000230416, MDP0000230326, MDP0000221602, MDP0000132167, MDP0000312070, MDP0000312016, MDP0000212896, MDP0000156128, MDP0000173535, MDP0000167456, MDP0000201502, MDP0000165867, MDP0000288917, MDP0000349483, MDP0000189238, MDP0000710078, MDP0000266900, MDP0000228868,
MDP0000274554, MDP0000233075, MDP0000438009, MDP0000404331, MDP0000254024, MDP0000356275, MDP0000337971, MDP0000126850, MDP0000462753, MDP0000262209, MDP0000295227, MDP0000841415, MDP0000158028, MDP0000126338, MDP0000358637, MDP0000870521, MDP0000321098, MDP0000172451, MDP0000314217, MDP0000446321, MDP0000202987, MDP0000693745, MDP0000185239, MDP0000288877, MDP0000248112,
MDP0000275579, MDP0000179417, MDP0000119547, MDP0000439660, MDP0000124554, MDP0000352686, MDP0000138642, MDP0000285817, MDP0000246031, MDP0000667088, MDP0000763443, MDP0000299332, MDP0000497279, MDP0000462161, MDP0000258914, MDP0000319333, MDP0000207149, MDP0000267657, MDP0000332672, MDP0000124297, MDP0000225236, MDP0000223184, MDP0000321180, MDP0000277463, MDP0000230141,
MDP0000214451, MDP0000816012, MDP0000710422, MDP0000363622, MDP0000801540, MDP0000329254, MDP0000166591, MDP0000903820, MDP0000411834, MDP0000234735, MDP0000223514, MDP0000230383, MDP0000207620, MDP0000280173, MDP0000203716, MDP0000526640, MDP0000322149, MDP0000656663, MDP0000818543, MDP0000927251, MDP0000288597, MDP0000160946, MDP0000138871, MDP0000935925, MDP0000757565,
MDP0000140187, MDP0000269328, MDP0000322330, MDP0000155105, MDP0000441144, MDP0000270785, MDP0000246528, MDP0000201197, MDP0000709601, MDP0000200022, MDP0000179509, MDP0000222221, MDP0000287812, MDP0000160384, MDP0000896485, MDP0000204487, MDP0000140042, MDP0000408508, MDP0000319493, MDP0000244560, MDP0000303994, MDP0000206351, MDP0000173600, MDP0000197433, MDP0000129682,
MDP0000224257, MDP0000265550, MDP0000140769, MDP0000256732, MDP0000631470, MDP0000244223, MDP0000740745, MDP0000206503, MDP0000292807, MDP0000231849, MDP0000255628, MDP0000160967, MDP0000281216, MDP0000359149, MDP0000148556, MDP0000124752, MDP0000294346, MDP0000296519, MDP0000246116, MDP0000360208, MDP0000465471, MDP0000172225, MDP0000931200, MDP0000341855, MDP0000296490,
MDP0000126825, MDP0000759873, MDP0000800338, MDP0000662299, MDP0000284954, MDP0000420320, MDP0000602841, MDP0000218126, MDP0000544957, MDP0000739927, MDP0000184309, MDP0000871273, MDP0000123530, MDP0000175309, MDP0000127333, MDP0000275189, MDP0000281110, MDP0000036764, MDP0000299953, MDP0000135609, MDP0000230588, MDP0000196450, MDP0000448915, MDP0000200564, MDP0000201756,
MDP0000601017, MDP0000153762, MDP0000359492, MDP0000261353, MDP0000879133, MDP0000354016, MDP0000217197, MDP0000322148, MDP0000751498, MDP0000572034, MDP0000294213, MDP0000873395, MDP0000171226, MDP0000191851, MDP0000309940, MDP0000811188, MDP0000245444, MDP0000176677, MDP0000304378, MDP0000484863, MDP0000191906, MDP0000259989, MDP0000194903, MDP0000872370, MDP0000315175,
MDP0000237293, MDP0000303579, MDP0000122273, MDP0000883195, MDP0000656112, MDP0000213588, MDP0000133529, MDP0000139743, MDP0000049091, MDP0000211494, MDP0000394761, MDP0000316383, MDP0000196858, MDP0000248047, MDP0000853065, MDP0000253624, MDP0000189979, MDP0000351548, MDP0000130368, MDP0000223091, MDP0000189734, MDP0000207499, MDP0000535190, MDP0000317660, MDP0000306164,
MDP0000254143, MDP0000881238, MDP0000141665, MDP0000250597, MDP0000568045, MDP0000739375, MDP0000169753, MDP0000293935, MDP0000196513, MDP0000265568, MDP0000523579, MDP0000805105, MDP0000168885, MDP0000148500, MDP0000423392, MDP0000695512, MDP0000906082, MDP0000296911, MDP0000205019, MDP0000456824, MDP0000265914, MDP0000229742, MDP0000575443, MDP0000228872, MDP0000320870,
MDP0000876738, MDP0000435396, MDP0000166808, MDP0000324833, MDP0000217007, MDP0000512061, MDP0000227009, MDP0000675548, MDP0000175138, MDP0000461150, MDP0000281186, MDP0000274756, MDP0000125243, MDP0000134204, MDP0000757768, MDP0000703059, MDP0000257454, MDP0000340502, MDP0000243097, MDP0000152915, MDP0000543544, MDP0000321178, MDP0000318604, MDP0000480467, MDP0000543627,
MDP0000896511, MDP0000216296, MDP0000859711, MDP0000435315, MDP0000583070, MDP0000284679, MDP0000311054, MDP0000129775, MDP0000169615, MDP0000658649, MDP0000599856, MDP0000152391, MDP0000184322, MDP0000263495, MDP0000864705, MDP0000289671, MDP0000240651, MDP0000268430, MDP0000375333, MDP0000256481, MDP0000183662, MDP0000443966, MDP0000207889, MDP0000349082, MDP0000184567,
MDP0000174749, MDP0000215936, MDP0000405090, MDP0000300320, MDP0000272138, MDP0000764903, MDP0000184783, MDP0000513157, MDP0000641267, MDP0000401076, MDP0000284787, MDP0000253723, MDP0000313388, MDP0000341525, MDP0000190490, MDP0000254135, MDP0000148780, MDP0000182265, MDP0000187703, MDP0000133159, MDP0000789340, MDP0000229518, MDP0000750040, MDP0000615027, MDP0000952079,
MDP0000232688, MDP0000341345, MDP0000310835, MDP0000346094, MDP0000171879, MDP0000181690, MDP0000232642, MDP0000228875, MDP0000240367, MDP0000240250, MDP0000077529, MDP0000354431, MDP0000135842, MDP0000169460, MDP0000158864, MDP0000183910, MDP0000555329, MDP0000259862, MDP0000717537, MDP0000149839, MDP0000211726, MDP0000321577, MDP0000149895, MDP0000153343, MDP0000119931,
MDP0000286994, MDP0000653472, MDP0000361965, MDP0000220987, MDP0000221432, MDP0000295959, MDP0000811641, MDP0000358176, MDP0000193399, MDP0000202197, MDP0000292823, MDP0000153692, MDP0000271546, MDP0000253572, MDP0000240432, MDP0000227161, MDP0000181661, MDP0000584547, MDP0000321537, MDP0000342872, MDP0000243391, MDP0000233164, MDP0000280348, MDP0000242151, MDP0000281120,
MDP0000132261, MDP0000205236, MDP0000150254, MDP0000275564, MDP0000244686, MDP0000160099, MDP0000193660, MDP0000308301, MDP0000164657, MDP0000807796, MDP0000120076, MDP0000213424, MDP0000306320, MDP0000342916, MDP0000134868, MDP0000299199, MDP0000604447, MDP0000142684, MDP0000146852, MDP0000187094, MDP0000235700, MDP0000295482, MDP0000188616, MDP0000139126, MDP0000582901,
MDP0000120020, MDP0000432875, MDP0000906115, MDP0000437996, MDP0000236236, MDP0000180837, MDP0000315904, MDP0000146116, MDP0000793077, MDP0000131550, MDP0000605612, MDP0000197459, MDP0000141774, MDP0000266198, MDP0000125405, MDP0000743755, MDP0000377232, MDP0000212372, MDP0000231635, MDP0000896035, MDP0000196867, MDP0000259079, MDP0000360924, MDP0000482967, MDP0000349000,
MDP0000279645, MDP0000503944, MDP0000299117, MDP0000165159, MDP0000244067, MDP0000296964, MDP0000222004, MDP0000254930, MDP0000522954, MDP0000159795, MDP0000356203, MDP0000901315, MDP0000286389, MDP0000137498, MDP0000191807, MDP0000868044, MDP0000154414, MDP0000127125, MDP0000718778, MDP0000158456, MDP0000316238, MDP0000232356, MDP0000204187, MDP0000832297, MDP0000828339,
MDP0000222441, MDP0000122122, MDP0000763960, MDP0000297057, MDP0000227568, MDP0000319563, MDP0000928380, MDP0000195025, MDP0000139525, MDP0000276291, MDP0000315650, MDP0000827624, MDP0000159165, MDP0000934360, MDP0000261398, MDP0000756784, MDP0000172664, MDP0000354591, MDP0000428313, MDP0000206582, MDP0000276626, MDP0000527995, MDP0000946822, MDP0000120582, MDP0000264118,
MDP0000893454, MDP0000711309, MDP0000224902, MDP0000221765, MDP0000321946
